Pathway: Biotin metabolism - Ralstonia syzygii subsp. celebesensis
KEGG pathway rsg00780
Organism: Ralstonia syzygii subsp. celebesensis (Prokaryotes > Bacteria > Betaproteobacteria > Ralstonia)
Derived from the reference map by orthology, which does not show that the pathway is active here.
Only part of this genome's gene assignments is listed here.
Class: Metabolism > Metabolism of cofactors and vitamins

[Biotin biosynthesis, pimeloyl-ACP/CoA => biotin (module M00123, complete in this genome)]
(1) Pimeloyl-[acyl-carrier protein] => 8-Amino-7-oxononanoate. Pimeloyl-[acyl-carrier protein] + L-Alanine <=> 8-Amino-7-oxononanoate + Acyl-carrier protein + CO2 (R10124, EC 2.3.1.47). Catalysed by 8-amino-7-oxononanoate synthase: bioF (JK151_11765).
(2) New starting compound: Pimeloyl-CoA => 8-Amino-7-oxononanoate. Pimeloyl-CoA + L-Alanine <=> 8-Amino-7-oxononanoate + CoA + CO2 (R03210, EC 2.3.1.47). Catalysed by 8-amino-7-oxononanoate synthase: bioF.
(3) 8-Amino-7-oxononanoate => 7,8-Diaminononanoate. S-Adenosyl-L-methionine + 8-Amino-7-oxononanoate <=> S-Adenosyl-4-methylthio-2-oxobutanoate + 7,8-Diaminononanoate (R03231, EC 2.6.1.62). Catalysed by adenosylmethionine---8-amino-7-oxononanoate aminotransferase: JK151_11760.
(4) 7,8-Diaminononanoate => Dethiobiotin. ATP + 7,8-Diaminononanoate + CO2 <=> ADP + Orthophosphate + Dethiobiotin (R03182, EC 6.3.3.3). Catalysed by dethiobiotin synthetase: bioD (JK151_11770).
(5) Dethiobiotin => Biotin. Dethiobiotin + Sulfur donor + 2 S-Adenosyl-L-methionine + 2 e- + 2 H+ <=> Biotin + 2 L-Methionine + 2 5'-Deoxyadenosine (R01078, EC 2.8.1.6). Catalysed by biotin synthase: bioB (JK151_04045).

[Pimeloyl-ACP biosynthesis, BioC-BioH pathway, malonyl-ACP => pimeloyl-ACP (module M00572, partly present)]
(1) Malonyl-[acyl-carrier protein] => Malonyl-[acp] methyl ester. S-Adenosyl-L-methionine + Malonyl-[acyl-carrier protein] <=> S-Adenosyl-L-homocysteine + Malonyl-[acp] methyl ester (R09543, EC 2.1.1.197). Catalysed by malonyl-CoA O-methyltransferase: JK151_03570.
(2) Malonyl-[acp] methyl ester => 3-Ketoglutaryl-[acp] methyl ester. Malonyl-[acp] methyl ester + Malonyl-[acyl-carrier protein] <=> 3-Ketoglutaryl-[acp] methyl ester + CO2 + Acyl-carrier protein (R10115, EC 2.3.1.179, 2.3.1.41). Catalysed by 3-oxoacyl-[acyl-carrier-protein] synthase I: JK151_00950, JK151_09190; 3-oxoacyl-[acyl-carrier-protein] synthase II: fabF (JK151_19335).
(3) 3-Ketoglutaryl-[acp] methyl ester => 3-Hydroxyglutaryl-[acp] methyl ester. 3-Ketoglutaryl-[acp] methyl ester + NADPH + H+ <=> 3-Hydroxyglutaryl-[acp] methyl ester + NADP+ (R10116, EC 1.1.1.100). Catalysed by 3-oxoacyl-[acyl-carrier protein] reductase: fabG (JK151_00910), JK151_05745, JK151_08630, JK151_17120, fabG (JK151_19345), JK151_23175.
(4) 3-Hydroxyglutaryl-[acp] methyl ester => Enoylglutaryl-[acp] methyl ester. 3-Hydroxyglutaryl-[acp] methyl ester <=> Enoylglutaryl-[acp] methyl ester + H2O (R10117, EC 4.2.1.59). Catalysed by 3-hydroxyacyl-[acyl-carrier-protein] dehydratase: fabZ (JK151_11405).
(5) Enoylglutaryl-[acp] methyl ester => Glutaryl-[acp] methyl ester. Enoylglutaryl-[acp] methyl ester + NADPH + H+ <=> Glutaryl-[acp] methyl ester + NADP+ (R10118, EC 1.3.1.10). Catalysed by enoyl-[acyl-carrier protein] reductase I: fabI (JK151_09795), fabI (JK151_16835).
(6) Glutaryl-[acp] methyl ester => 3-Ketopimeloyl-[acp] methyl ester. Glutaryl-[acp] methyl ester + Malonyl-[acyl-carrier protein] <=> 3-Ketopimeloyl-[acp] methyl ester + CO2 + Acyl-carrier protein (R10119, EC 2.3.1.179, 2.3.1.41). Catalysed by 3-oxoacyl-[acyl-carrier-protein] synthase I: JK151_00950, JK151_09190; 3-oxoacyl-[acyl-carrier-protein] synthase II: fabF.
(7) 3-Ketopimeloyl-[acp] methyl ester => 3-Hydroxypimeloyl-[acp] methyl ester. 3-Ketopimeloyl-[acp] methyl ester + NADPH + H+ <=> 3-Hydroxypimeloyl-[acp] methyl ester + NADP+ (R10120, EC 1.1.1.100). Catalysed by 3-oxoacyl-[acyl-carrier protein] reductase: fabG, JK151_05745, JK151_08630, JK151_17120, JK151_23175.
(8) 3-Hydroxypimeloyl-[acp] methyl ester => Enoylpimeloyl-[acp] methyl ester. 3-Hydroxypimeloyl-[acp] methyl ester <=> Enoylpimeloyl-[acp] methyl ester + H2O (R10121, EC 4.2.1.59). Catalysed by 3-hydroxyacyl-[acyl-carrier-protein] dehydratase: fabZ.
(9) Enoylpimeloyl-[acp] methyl ester => Pimeloyl-[acyl-carrier protein] methyl ester. Enoylpimeloyl-[acp] methyl ester + NADPH + H+ <=> Pimeloyl-[acyl-carrier protein] methyl ester + NADP+ (R10122, EC 1.3.1.10). Catalysed by enoyl-[acyl-carrier protein] reductase I: fabI.
(10) Pimeloyl-[acyl-carrier protein] methyl ester => Pimeloyl-[acyl-carrier protein]. Reaction R09725.

[Further reactions]
- 8-Amino-7-(carboxyamino)nonanoate => Dethiobiotin. 8-Amino-7-(carboxyamino)nonanoate + ATP <=> Dethiobiotin + ADP + Orthophosphate (R12934, EC 6.3.3.3). Catalysed by dethiobiotin synthetase: bioD.
- Biotin => Biotinyl-5'-AMP. ATP + Biotin <=> Diphosphate + Biotinyl-5'-AMP (R01074, EC 6.3.4.15). Catalysed by BirA family transcriptional regulator, biotin operon repressor / biotin---[acetyl-CoA-carboxylase] ligase: JK151_03810.
- Biotinyl-5'-AMP => Holo-[carboxylase]. Biotinyl-5'-AMP + Apo-[carboxylase] <=> AMP + Holo-[carboxylase] (R05145, EC 6.3.4.15). Catalysed by BirA family transcriptional regulator, biotin operon repressor / biotin---[acetyl-CoA-carboxylase] ligase: JK151_03810.

[Modules complete in this genome]
- Biotin biosynthesis, pimeloyl-ACP/CoA => biotin (M00123)
